One subsystem of Aeromonas_bestiarum_S6_bc6_testmultiplegenomes (TheMEMOLab/SalmonMicrobialGenomeAtlas_SMGA), a genome-scale metabolic model of Aeromonas bestiarum: 4 reactions and 3 genes.

1. Propinol Adenylate:Coa Ligase (AMP-Forming) Ec:6.2.1.17 Ec:6.2.1.1
   Propinol adenylate + CoA <-> AMP + H+ + Propanoyl-CoA  (cytosol)
   Genes: Aeromonas_bestiarum_S6_bc6__testmultiplegenomes.RAST.CDS.4621

2. ATP:(R)-Glycerate 3-Phosphotransferase Ec:2.7.1.31
   ATP + D-glycerate -> 3-Phospho-D-glycerate + ADP + H+  (cytosol)
   Genes: Aeromonas_bestiarum_S6_bc6__testmultiplegenomes.RAST.CDS.2997

3. Isocitrate:NADP+ Oxidoreductase (Decarboxylating) Ec:1.1.1.42
   Isocitrate + NADP+ <-> oxalatosuccinate(3-) + H+ + NADPH  (cytosol)
   Genes: Aeromonas_bestiarum_S6_bc6__testmultiplegenomes.RAST.CDS.408

4. Oxalosuccinate:NADP+ Oxidoreductase (Decarboxylating) Ec:1.1.1.42
   oxalatosuccinate(3-) + H+ -> 2-Oxoglutarate + CO2  (cytosol)
   Genes: Aeromonas_bestiarum_S6_bc6__testmultiplegenomes.RAST.CDS.408

Genes: Aeromonas_bestiarum_S6_bc6__testmultiplegenomes.RAST.CDS.408, Aeromonas_bestiarum_S6_bc6__testmultiplegenomes.RAST.CDS.4621, Aeromonas_bestiarum_S6_bc6__testmultiplegenomes.RAST.CDS.2997

Subsystem: Unassigned